A KEGG organism pathway
Organism: Halalkaliarchaeum desulfuricum (Prokaryotes > Archaea > Methanobacteriota > Halalkaliarchaeum)
Genes are placed on KEGG's reference pathway by orthology. The organism may not use every step.

Reaction sequence 1
1. Pyruvate + Thiamin diphosphate => 2-(alpha-Hydroxyethyl)thiamine diphosphate. Pyruvate + Thiamin diphosphate <=> 2-(alpha-Hydroxyethyl)thiamine diphosphate + CO2 (R00014, EC 1.2.4.1). Catalysed by pyruvate dehydrogenase E1 component subunit alpha: pdhA2 (AArcSl_1433), pdhA (AArcSl_0405); pyruvate dehydrogenase E1 component subunit beta: pdhB (AArcSl_0406).
2. 2-(alpha-Hydroxyethyl)thiamine diphosphate + Enzyme N6-(lipoyl)lysine <=> [Dihydrolipoyllysine-residue acetyltransferase] S-acetyldihydrolipoyllysine + Thiamin diphosphate (R03270, EC 1.2.4.1). Catalysed by pyruvate dehydrogenase E1 component subunit alpha: pdhA2, pdhA; pyruvate dehydrogenase E1 component subunit beta: pdhB.
3. [Dihydrolipoyllysine-residue acetyltransferase] S-acetyldihydrolipoyllysine <=> Acetyl-CoA + Enzyme N6-(dihydrolipoyl)lysine. Acetyl-CoA + Enzyme N6-(dihydrolipoyl)lysine <=> CoA + [Dihydrolipoyllysine-residue acetyltransferase] S-acetyldihydrolipoyllysine (R02569, EC 2.3.1.12). Catalysed by pyruvate dehydrogenase E2 component (dihydrolipoyllysine-residue acetyltransferase): pdhC (AArcSl_0407).
  Alternative to steps 1-3: Pyruvate => Acetyl-CoA. Pyruvate + CoA + NAD+ <=> Acetyl-CoA + CO2 + NADH + H+ (R00209, EC 1.2.1.104). Catalysed by pyruvate dehydrogenase E1 component subunit alpha: pdhA2, pdhA; pyruvate dehydrogenase E1 component subunit beta: pdhB; dihydrolipoyl dehydrogenase: pdhD (AArcSl_0408); pyruvate dehydrogenase E2 component (dihydrolipoyllysine-residue acetyltransferase): pdhC. Alternatively: 2 Reduced ferredoxin + Acetyl-CoA + CO2 + 2 H+ <=> 2 Oxidized ferredoxin + Pyruvate + CoA (R01196, EC 1.2.7.1, 1.2.7.11). Catalysed by pyruvate ferredoxin oxidoreductase alpha subunit: porA3 (AArcSl_1848), porA (AArcSl_0120), porA2 (AArcSl_1132); pyruvate ferredoxin oxidoreductase beta subunit: porB2 (AArcSl_1131), porB (AArcSl_0121), porB3 (AArcSl_1849); pyruvate ferredoxin oxidoreductase delta subunit: porD (AArcSl_0119), porD2 (AArcSl_1847); pyruvate ferredoxin oxidoreductase gamma subunit: porG2 (AArcSl_1846), porG (AArcSl_0118); 2-oxoglutarate/2-oxoacid ferredoxin oxidoreductase subunit alpha: oorA (AArcSl_1540), oorA2 (AArcSl_1852), oorA3 (AArcSl_2425); 2-oxoglutarate/2-oxoacid ferredoxin oxidoreductase subunit beta: oorB (AArcSl_1539), oorB2 (AArcSl_1853), oorB3 (AArcSl_2424).
4. Enzyme N6-(dihydrolipoyl)lysine <=> Enzyme N6-(lipoyl)lysine. Enzyme N6-(dihydrolipoyl)lysine + NAD+ <=> Enzyme N6-(lipoyl)lysine + NADH + H+ (R07618, EC 1.8.1.4). Catalysed by dihydrolipoyl dehydrogenase: pdhD.

Reaction sequence 2
1. Phosphoenolpyruvate + CO2 => Oxaloacetate. Orthophosphate + Oxaloacetate <=> H2O + Phosphoenolpyruvate + CO2 (R00345, EC 4.1.1.31). Catalysed by phosphoenolpyruvate carboxylase: ppc (AArcSl_2889).
2. Oxaloacetate <=> (S)-Malate. (S)-Malate + NAD+ <=> Oxaloacetate + NADH + H+ (R00342, EC 1.1.1.37). Catalysed by malate dehydrogenase: mdh (AArcSl_1828).

Further reactions
  (S)-Malate <=> Pyruvate + CO2. (S)-Malate + NADP+ <=> Pyruvate + CO2 + NADPH + H+ (R00216, EC 1.1.1.40). Catalysed by malate dehydrogenase (oxaloacetate-decarboxylating)(NADP+): maeB (AArcSl_2134).
  Pyruvate <=> Phosphoenolpyruvate. ATP + Pyruvate + H2O <=> AMP + Phosphoenolpyruvate + Orthophosphate (R00199, EC 2.7.9.2). Catalysed by pyruvate, water dikinase: ppsA (AArcSl_0492).
  Phosphoenolpyruvate => Pyruvate. ATP + Pyruvate <=> ADP + Phosphoenolpyruvate (R00200, EC 2.7.1.40). Catalysed by pyruvate kinase: pyk (AArcSl_2802).
  Acetyl phosphate => Acetate. Acetyl phosphate + H2O <=> Acetate + Orthophosphate (R00317, EC 3.6.1.7). Catalysed by acylphosphatase: acyP (AArcSl_2142).
  Acetate <=> Acetyl-CoA. ATP + Acetate + CoA <=> ADP + Acetyl-CoA + Orthophosphate (R00229, EC 6.2.1.13). Catalysed by acetate---CoA ligase (ADP-forming): acdA (AArcSl_2696).
  Acetate <=> Acetyl adenylate. ATP + Acetate <=> Diphosphate + Acetyl adenylate (R00316, EC 6.2.1.1). Catalysed by acetyl-CoA synthetase: acs (AArcSl_0539), acs2 (AArcSl_2274).
  Acetyl adenylate <=> Acetyl-CoA. Acetyl adenylate + CoA <=> AMP + Acetyl-CoA (R00236, EC 6.2.1.1). Catalysed by acetyl-CoA synthetase: acs, acs2.
  Acetyl-CoA => Acetoacetyl-CoA. 2 Acetyl-CoA <=> CoA + Acetoacetyl-CoA (R00238, EC 2.3.1.9). Catalysed by acetyl-CoA C-acetyltransferase: atoB (AArcSl_0331), AArcSl_2474.
  Acetyl-CoA => Malonyl-CoA. ATP + Acetyl-CoA + HCO3- <=> ADP + Orthophosphate + Malonyl-CoA (R00742, EC 6.4.1.2). Catalysed by acetyl-CoA/propionyl-CoA/long-chain acyl-CoA carboxylase, biotin carboxylase, biotin carboxyl carrier protein: bccA (AArcSl_1438).
  Acetyl-CoA => alpha-Isopropylmalate. alpha-Isopropylmalate + CoA <=> Acetyl-CoA + 3-Methyl-2-oxobutanoic acid + H2O (R01213, EC 2.3.3.13). Catalysed by 2-isopropylmalate synthase: leuA2 (AArcSl_2667).
  Phosphoenolpyruvate => Pyruvate. Nucleoside triphosphate + Pyruvate <=> NDP + Phosphoenolpyruvate (R02320, EC 2.7.1.40). Catalysed by pyruvate kinase: pyk.
  (S)-Malate <=> Fumarate. (S)-Malate <=> Fumarate + H2O (R01082, EC 4.2.1.2). Catalysed by fumarate hydratase, class II: fumC (AArcSl_0769).
  Acetaldehyde <=> Acetate. Acetaldehyde + NAD+ + H2O <=> Acetate + NADH + H+ (R00710, EC 1.2.1.3). Catalysed by aldehyde dehydrogenase (NAD+): AArcSl_0486, AArcSl_2226.
  (R)-S-Lactoylglutathione => (R)-Lactate. (R)-S-Lactoylglutathione + H2O <=> Glutathione + (R)-Lactate (R01736, EC 3.1.2.6). Catalysed by hydroxyacylglutathione hydrolase: AArcSl_2200.
  (R)-S-Lactoylglutathione <=> Methylglyoxal. (R)-S-Lactoylglutathione <=> Glutathione + Methylglyoxal (R02530, EC 4.4.1.5). Catalysed by lactoylglutathione lyase: gloA2 (AArcSl_2556), gloA3 (AArcSl_3182), gloA (AArcSl_2467).

Compounds on the reference map, across all species
Pyruvate; Acetyl-CoA; Acetate; Oxaloacetate; Succinate; Formate; Thiamin diphosphate; Phosphoenolpyruvate; Malonyl-CoA; Acetaldehyde; Fumarate; (S)-Malate; (S)-Lactate; Acetyl phosphate; (R)-Lactate; Acetoacetyl-CoA; (S)-Lactaldehyde; Ethanol; Methylglyoxal; (R)-Lactaldehyde; (R)-2-Hydroxybutane-1,2,4-tricarboxylate; (R)-2-Ethylmalate; alpha-Isopropylmalate; Acetylenedicarboxylate; (R)-S-Lactoylglutathione; 2-Hydroxyethylenedicarboxylate; 2-(alpha-Hydroxyethyl)thiamine diphosphate; Acetyl adenylate; 2-Propylmalate; Enzyme N6-(lipoyl)lysine; Enzyme N6-(dihydrolipoyl)lysine; [Dihydrolipoyllysine-residue acetyltransferase] S-acetyldihydrolipoyllysine

Name of this pathway: Pyruvate metabolism - Halalkaliarchaeum desulfuricum
KEGG pathway hdf00620
Class: Metabolism > Carbohydrate metabolism

Modules complete in this genome
  CAM (Crassulacean acid metabolism), dark (M00168)
  Pyruvate oxidation, pyruvate => acetyl-CoA (M00307)

Related pathways
  Glycolysis / Gluconeogenesis; Citrate cycle (TCA cycle); Fatty acid biosynthesis; Alanine, aspartate and glutamate metabolism; Glycine, serine and threonine metabolism; Valine, leucine and isoleucine biosynthesis; Lysine biosynthesis; Glyoxylate and dicarboxylate metabolism; Propanoate metabolism; Butanoate metabolism; Nicotinate and nicotinamide metabolism
